Fe-Mo cofactor biosynthesis in Methanobacterium congolense

Class: Cofactor biosynthesis. Proteins placed by automatic annotation (unreviewed entries).

Other members. Genes: MCBB_1502 (A0A1D3L396), nifE (MCBB_1936, A0A1D3L4B6)
